Pathway: Cyanoamino acid metabolism - Exiguobacterium marinum
KEGG pathway emm00460
Organism: Exiguobacterium marinum (Prokaryotes > Bacteria > Bacilli > Exiguobacterium)
Derived from the reference map by orthology, which does not show that the pathway is active here.
Class: Metabolism > Metabolism of other amino acids

Reactions:
* L-Aspartate => L-Asparagine. ATP + L-Aspartate + Ammonia <=> AMP + Diphosphate + L-Asparagine (R00483, EC 6.3.1.1). Catalysed by aspartate--ammonia ligase: asnA (PTI97_02655).
* L-Asparagine => L-Aspartate. L-Asparagine + H2O <=> L-Aspartate + Ammonia (R00485, EC 3.5.1.1). Catalysed by L-asparaginase: PTI97_05990.
* Dhurrin => (S)-4-Hydroxymandelonitrile. Dhurrin + H2O <=> (S)-4-Hydroxymandelonitrile + beta-D-Glucose (R10035, EC 3.2.1.21). Catalysed by beta-glucosidase: PTI97_00105; beta-glucosidase: PTI97_01850.
* Glycine <=> L-Serine. 5,10-Methylenetetrahydrofolate + Glycine + H2O <=> Tetrahydrofolate + L-Serine (R00945, EC 2.1.2.1). Catalysed by glycine hydroxymethyltransferase: PTI97_12100.
* Prunasin => Mandelonitrile. Prunasin + H2O <=> Mandelonitrile + D-Glucose (R02558, EC 3.2.1.21). Catalysed by beta-glucosidase: PTI97_00105; beta-glucosidase: PTI97_01850.
* Amygdalin => Prunasin. Prunasin + D-Glucose <=> Amygdalin + H2O (R02985, EC 3.2.1.21). Catalysed by beta-glucosidase: PTI97_00105; beta-glucosidase: PTI97_01850.
* Lotaustralin => (2R)-2-Hydroxy-2-methylbutanenitrile. Lotaustralin + H2O <=> (2R)-2-Hydroxy-2-methylbutanenitrile + beta-D-Glucose (R10039, EC 3.2.1.21). Catalysed by beta-glucosidase: PTI97_00105; beta-glucosidase: PTI97_01850.
* Linamarin => Acetone cyanohydrin. Linamarin + H2O <=> Acetone cyanohydrin + beta-D-Glucose (R10040, EC 3.2.1.21). Catalysed by beta-glucosidase: PTI97_00105; beta-glucosidase: PTI97_01850.
